Organism: Leclercia adecarboxylata USDA-ARS-USMARC-60222, genome GCF_001518835.1 (Gammaproteobacteria); 7 of 12 orthologous groups of one pathway present.

- ribA, GTP cyclohydrolase II (COG0807; EC 3.5.4.25): APT61_RS09570 (WP_032611178.1, 196 aa)
- RibD1, Diaminohydroxyphosphoribosylaminopyrimidine deaminase (COG0117; EC 3.5.4.26): APT61_RS17430 (WP_059308616.1, 367 aa)
- RibD2, 5-amino-6-(5-phosphoribosylamino)uracil reductase (COG1985; EC 1.1.1.193): APT61_RS17430 (WP_059308616.1, 367 aa)
- RibB, 3,4-dihydroxy-2-butanone 4-phosphate synthase (COG0108; EC 4.1.99.12): APT61_RS03555 (WP_032614205.1, 217 aa)
- RibE, 6,7-dimethyl-8-ribityllumazine synthase (COG0054; EC 2.5.1.78): APT61_RS17425 (WP_014882758.1, 156 aa)
- RibC, Riboflavin synthase (COG0307; EC 2.5.1.9): APT61_RS12725 (WP_032617799.1, 214 aa)
- RibF1, FAD synthase (COG0196; EC 2.7.7.2): APT61_RS18975 (WP_032616452.1, 312 aa)
Not found in this genome: gch3 (COG2429), ArfB (COG1402), RibCA (COG1731), RifK (COG1339), RibL (COG0615)

Pathway or system: Riboflavin/FAD biosynthesis.
